Organism: Enteroscipio rubneri. Proteins placed by automatic annotation (unreviewed entries).

Sub-pathway: FMN from riboflavin (ATP route)
Step 1 of 1: riboflavin kinase (EC 2.7.1.26); FAD synthase (EC 2.7.7.2). Genes: ribF (C2L71_03170, A0A2K2UD74)
  riboflavin + ATP = FMN + ADP + H(+) [RHEA:14357]
  FMN + ATP + H(+) = FAD + diphosphate [RHEA:17237]

Pathway: FMN biosynthesis (cofactor biosynthesis) in Enteroscipio rubneri.
